# Sulfur relay system - Buttiauxella ferragutiae
KEGG pathway bft04122
Organism: Buttiauxella ferragutiae (Prokaryotes > Bacteria > Enterobacteria > Buttiauxella)
Derived from the reference map by orthology, which does not show that the pathway is active here.
Class: Genetic Information Processing > Folding, sorting and degradation

[Interactions and regulation (reference wiring, genes placed by orthology)]
  iscS activates sseA/MNO13_10050 [TST].
  iscS activates tusA.
  tusA activates tusD.
  tusD activates tusC and tusE.
  tusE activates mnmA by binding.
  moaD binds moeB/MNO13_09415 [moeZR].
  moaD activates moaE.
  MNO13_14910 [ynjE] is linked to iscS (relation type not given).
  iscS activates moeB/MNO13_09415 [moeZR].
  tusB activates tusC.
  iscS activates thiI.
  thiI binds MNO13_23085 [thiF].
  thiS activates MNO13_23085 [thiF].

[Genes]
  iscS (MNO13_05675): cysteine desulfurase [K04487; EC 2.8.1.7]
  sseA (MNO13_05730): 3-mercaptopyruvate sulfurtransferase [K01011; EC 2.8.1.1, 2.8.1.2]
  MNO13_10050: sulfurtransferase [K01011; EC 2.8.1.1, 2.8.1.2]
  tusA (MNO13_00660): sulfurtransferase TusA [K04085; EC 2.8.1.-]
  tusB (MNO13_01785): sulfurtransferase complex subunit TusB [K07237]
  tusC (MNO13_01780): sulfurtransferase complex subunit TusC [K07236]
  tusD (MNO13_01775): sulfurtransferase complex subunit TusD [K07235; EC 2.8.1.-]
  [EC:2.8.1.-]
  tusE (MNO13_16425): sulfurtransferase TusE [K11179; EC 2.8.1.-]
  mnmA (MNO13_15300): tRNA 2-thiouridine(34) synthase MnmA [K00566; EC 2.8.1.13]
  moaE (MNO13_17325): molybdopterin synthase catalytic subunit MoaE [K03635; EC 2.8.1.12]
  moaA (MNO13_17345): GTP 3',8-cyclase MoaA [K03639; EC 4.1.99.22]
  moaD (MNO13_17330): molybdopterin synthase sulfur carrier subunit [K03636]
  MNO13_14910: sulfurtransferase [K21028; EC 2.8.1.11]
  moeB (MNO13_07515): molybdopterin-synthase adenylyltransferase MoeB [K21029; EC 2.7.7.80]
  MNO13_09415: hypothetical protein [K21147; EC 2.7.7.80, 2.7.7.-, 2.8.1.11, 2.8.1.-]
  moaC (MNO13_17335): cyclic pyranopterin monophosphate synthase MoaC [K03637; EC 4.6.1.17]
  mog (MNO13_03235): molybdopterin adenylyltransferase [K03831; EC 2.7.7.75]
  moaB (MNO13_17340): molybdenum cofactor biosynthesis protein [K03638; EC 2.7.7.75]
  thiI (MNO13_19080): tRNA 4-thiouridine(8) synthase ThiI [K03151; EC 2.8.1.4]
  thiS (MNO13_23090): sulfur carrier protein ThiS [K03154]
  MNO13_23085: HesA/MoeB/ThiF family protein [K03148; EC 2.7.7.73]
